Complex: Predicted complex CADM2-GAD2-MAP1LC3A-NUFIP1 and others
Organism: Homo sapiens
Complex Portal accession: CPX-22520

Components:
- PDE2A (cGMP-dependent 3',5'-cyclic phosphodiesterase, UniProt O00408)
- GAD2 (Glutamate decarboxylase 2, UniProt Q05329)
- CADM2 (Cell adhesion molecule 2, UniProt Q8N3J6)
- MAP1LC3A (Microtubule-associated protein 1 light chain 3 alpha, UniProt Q9H492)
- NUFIP1 (FMR1-interacting protein NUFIP1, UniProt Q9UHK0)

hu.MAP: huMAP3_11450.1
Evidence: machine learning method evidence used in automatic assertion (ECO:0008004)